Pathway: Taurine and hypotaurine metabolism - Candidatus Ishikawaella capsulata
KEGG pathway icp00430
Organism: Candidatus Ishikawaella capsulata (Prokaryotes > Bacteria > Enterobacteria > Ishikawella)
Projected from a reference pathway through KEGG orthologs, so not all of it need apply to this organism.
Class: Metabolism > Metabolism of other amino acids

## Phosphate acetyltransferase-acetate kinase pathway, acetyl-CoA => acetate (module M00579, complete in this genome)
(1) Acetyl-CoA <=> Acetyl phosphate. Acetyl-CoA + Orthophosphate <=> CoA + Acetyl phosphate (R00230, EC 2.3.1.8). Catalysed by phosphate acetyltransferase: pta (ICMP_046).
(2) Acetyl phosphate <=> Acetate. ATP + Acetate <=> ADP + Acetyl phosphate (R00315, EC 2.7.2.1). Catalysed by acetate kinase: ackA (ICMP_047).

## Modules complete in this genome
  Phosphate acetyltransferase-acetate kinase pathway, acetyl-CoA => acetate (M00579)
